A KEGG organism pathway
Organism: Paraburkholderia dioscoreae (Prokaryotes > Bacteria > Betaproteobacteria > Paraburkholderia)
Projected from a reference pathway through KEGG orthologs, so not all of it need apply to this organism.

Reactions
* 1-Acyl-sn-glycerol 3-phosphate => Phosphatidate. Phosphatidate + CoA <=> 1-Acyl-sn-glycerol 3-phosphate + Acyl-CoA (R02241, EC 2.3.1.51). Catalysed by 1-acyl-sn-glycerol-3-phosphate acyltransferase: PDMSB3_0523, PDMSB3_0750, PDMSB3_2091.1.
* 1-Acylglycerol => Glycerol. 1-Acylglycerol + H2O <=> Glycerol + Fatty acid (R01351, EC 3.1.1.23). Catalysed by acylglycerol lipase: PDMSB3_3292.
* Glycerol => sn-Glycerol 3-phosphate. ATP + Glycerol <=> ADP + sn-Glycerol 3-phosphate (R00847, EC 2.7.1.30). Catalysed by glycerol kinase: glpK (PDMSB3_3732).
* Acyl phosphate + sn-Glycerol 3-phosphate => 1-Acyl-sn-glycerol 3-phosphate. Acyl phosphate + sn-Glycerol 3-phosphate <=> 1-Acyl-sn-glycerol 3-phosphate + Orthophosphate (R12241, EC 2.3.1.275). Catalysed by acyl phosphate:glycerol-3-phosphate acyltransferase: plsY (PDMSB3_3614).
* 1,2-Diacyl-sn-glycerol => Phosphatidate. ATP + 1,2-Diacyl-sn-glycerol <=> ADP + Phosphatidate (R02240, EC 2.7.1.107). Catalysed by diacylglycerol kinase (ATP): PDMSB3_1293.
* 1,2-Diacyl-sn-glycerol => 1,2-Diacyl-3-alpha-D-glucosyl-sn-glycerol. UDP-glucose + 1,2-Diacyl-sn-glycerol <=> UDP + 1,2-Diacyl-3-alpha-D-glucosyl-sn-glycerol (R10850, EC 2.4.1.337). Catalysed by 1,2-diacylglycerol 3-alpha-glucosyltransferase/glucuronosyltransferase: PDMSB3_1294.
* D-Glyceraldehyde <=> D-Glycerate. D-Glyceraldehyde + NAD+ + H2O <=> D-Glycerate + NADH + H+ (R01752, EC 1.2.1.3). Catalysed by aldehyde dehydrogenase (NAD+): ald (PDMSB3_0340.1), dhaS (PDMSB3_0839.1), PDMSB3_0963.1, puuC (PDMSB3_0992), PDMSB3_1704.1, betB (PDMSB3_2125.1), ald (PDMSB3_2179.1), ald (PDMSB3_2411), PDMSB3_3018.1.
* D-Glycerate => 2-Phospho-D-glycerate. D-Glycerate + ATP <=> 2-Phospho-D-glycerate + ADP (R08572, EC 2.7.1.165). Catalysed by glycerate 2-kinase: glxK (PDMSB3_2026).
* Glycerol <=> D-Glyceraldehyde. Glycerol + NADP+ <=> D-Glyceraldehyde + NADPH + H+ (R01041, EC 1.1.1.2). Catalysed by alcohol dehydrogenase (NADP+): yahK (PDMSB3_1324.1).
* Acyl-[acyl-carrier protein] => Acyl phosphate. Acyl-[acyl-carrier protein] + Orthophosphate <=> Acyl phosphate + Acyl-carrier protein (R12240, EC 2.3.1.274). Catalysed by phosphate acyltransferase: plsX (PDMSB3_3219).

The pathway described above: Glycerolipid metabolism - Paraburkholderia dioscoreae
KEGG pathway pdio00561
Class: Metabolism > Lipid metabolism
